L-isoleucine biosynthesis in Alteromonas naphthalenivorans

Class: Amino-acid biosynthesis. Proteins placed by automatic annotation (unreviewed entries).

Sub-pathway: 2-oxobutanoate from L-threonine
Step 1 of 1: threonine ammonia-lyase (EC 4.3.1.19). Genes: ilvA (ambt_21770, F5ZG75)
  L-threonine = 2-oxobutanoate + NH4(+) [RHEA:22108]

Sub-pathway: L-isoleucine from 2-oxobutanoate
Step 1 of 4: acetolactate synthase (EC 2.2.1.6). Genes: ambt_15925 (F5Z549), ambt_15930 (F5Z550)
  2 pyruvate + H(+) = (2S)-2-acetolactate + CO2 [RHEA:25249]
Step 2 of 4: ketol-acid reductoisomerase (NADP(+)) (EC 1.1.1.86); ketol-acid reductoisomerase [NAD(P)(+)] (EC 1.1.1.383). Genes: ilvC (ambt_21800, F5ZG81)
  (2R)-2,3-dihydroxy-3-methylbutanoate + NADP(+) = (2S)-2-acetolactate + NADPH + H(+) [RHEA:22068]
  (2R,3R)-2,3-dihydroxy-3-methylpentanoate + NADP(+) = (S)-2-ethyl-2-hydroxy-3-oxobutanoate + NADPH + H(+) [RHEA:13493]
Step 3 of 4: dihydroxy-acid dehydratase (EC 4.2.1.9). Genes: ilvD (ambt_21775, F5ZG76)
  (2R,3R)-2,3-dihydroxy-3-methylpentanoate = (S)-3-methyl-2-oxopentanoate + H2O [RHEA:27694]
  (2R)-2,3-dihydroxy-3-methylbutanoate = 3-methyl-2-oxobutanoate + H2O [RHEA:24809]
Step 4 of 4: branched-chain-amino-acid transaminase (EC 2.6.1.42). Genes: ilvE (ambt_21780, F5ZG77)
  L-leucine + 2-oxoglutarate = 4-methyl-2-oxopentanoate + L-glutamate [RHEA:18321]
  L-valine + 2-oxoglutarate = 3-methyl-2-oxobutanoate + L-glutamate [RHEA:24813]
  L-isoleucine + 2-oxoglutarate = (S)-3-methyl-2-oxopentanoate + L-glutamate [RHEA:24801]
